Phosphotransferase system (PTS) - Corynebacterium hindlerae
KEGG pathway chin02060
Organism: Corynebacterium hindlerae (Prokaryotes > Bacteria > Actinomycetota > Corynebacterium)
Projected from a reference pathway through KEGG orthologs, so not all of it need apply to this organism.
Class: Environmental Information Processing > Membrane transport

## Interactions and regulation (reference wiring, genes placed by orthology)
Key: -> activation, -| inhibition, => induced expression, =| repressed expression, --- binding, -+- dissociation, ..> indirect effect, -/- lost interaction, ... state change.
ptsP -> J5O04_07210 [ptsH] (phosphorylation)
J5O04_07210 [ptsH] -> J5O04_02060 [nagE]; J5O04_12150 [bglF]; J5O04_01355 [manP] (phosphorylation)
J5O04_02060 [nagE] is linked to N-Acetyl-D-glucosamine 6-phosphate (relation type not given)
J5O04_12150 [bglF] is linked to Arbutin 6-phosphate/Salicin 6-phosphate (relation type not given)
J5O04_01355 [manP] -> D-Mannose 6-phosphate (phosphorylation)
J5O04_07210 [ptsH] -> J5O04_07215 [fruA] (phosphorylation)
pfkB is linked to beta-D-Fructose 1,6-bisphosphate (relation type not given)
N-Acetyl-D-glucosamine is linked to J5O04_02060 [nagE] (relation type not given)
Arbutin/Salicin is linked to J5O04_12150 [bglF] (relation type not given)
D-Mannose -> J5O04_01355 [manP] (phosphorylation)

## Genes
ptsP (J5O04_07230): phosphoenolpyruvate--protein phosphotransferase [K08483; EC 2.7.3.9]
J5O04_07210: HPr family phosphocarrier protein [K02784]
J5O04_02060: PTS transporter subunit EIIC [K02804; EC 2.7.1.193]
J5O04_12150: PTS glucose transporter subunit IIA [K02757; EC 2.7.1.-]
J5O04_01355: PTS sugar transporter subunit IIA [K25814; EC 2.7.1.191]
J5O04_07215: PTS sugar transporter subunit IIA [K02770; EC 2.7.1.202]
pfkB (J5O04_07220): 1-phosphofructokinase [K00882; EC 2.7.1.56]
